Clusters of the STRING functional association network
Organism: Corchorus olitorius

Mixed, incl. GH3 family, and Carboxypeptidase regulatory-like domain: COLO4_20811, COLO4_20810, COLO4_12203, COLO4_02588, COLO4_02616, COLO4_02297, COLO4_02110, COLO4_02009, COLO4_01567, COLO4_01542, COLO4_01549, COLO4_01430, COLO4_01257, COLO4_01147, COLO4_00976, COLO4_00862, COLO4_00860
Mixed, incl. Peptidase M50, and Alanine racemase/group IV decarboxylase, C-terminal: COLO4_02588, COLO4_02616, COLO4_02297, COLO4_02110, COLO4_01542, COLO4_01549, COLO4_01430, COLO4_01257, COLO4_00862, COLO4_00860
Mixed, incl. Peptidase M50, and Pyruvate kinase, C-terminal domain superfamily: COLO4_02616, COLO4_02297, COLO4_01542, COLO4_01430, COLO4_01257
SNF2 domain-containing protein CLSY/DRD1, and RDM1 superfamily: COLO4_32665, COLO4_28308, COLO4_25996, COLO4_25997, COLO4_25795, COLO4_25147, COLO4_21526, COLO4_21194, COLO4_19278, COLO4_15200, COLO4_15044
Mixed, incl. Beta-lactamase, class-D active site, and Receptor: COLO4_38277, COLO4_01478, COLO4_01115, COLO4_00842, COLO4_00493
Double-strand break repair via synthesis-dependent strand annealing, and SNF2 domain-containing protein CLSY/DRD1: COLO4_32665, COLO4_25795, COLO4_25147, COLO4_21194, COLO4_19278
Tetrapeptide transporter, OPT1/isp4: COLO4_35313, COLO4_35311, COLO4_35306, COLO4_35312, COLO4_35310, COLO4_35305, COLO4_35308, COLO4_11579, COLO4_11595, COLO4_10573
Tetrapeptide transporter, OPT1/isp4, and Transmembrane protein DDB_G0292058-like: COLO4_35305, COLO4_35308, COLO4_11579, COLO4_11595, COLO4_10573
Sulfotransferase domain, and Sulfotransferase family: COLO4_35165, COLO4_34879, COLO4_34351, COLO4_32945, COLO4_27322, COLO4_18831, COLO4_14730, COLO4_13190, COLO4_13191, COLO4_11696
Sulfotransferase domain, and Sulfotransferase family: COLO4_34879, COLO4_34351, COLO4_32945, COLO4_18831, COLO4_13191
Proton-dependent oligopeptide transporter family: COLO4_37576, COLO4_36198, COLO4_36191, COLO4_36185, COLO4_34044, COLO4_33963, COLO4_31133, COLO4_30459, COLO4_30453, COLO4_30448, COLO4_30374, COLO4_29479, COLO4_28531, COLO4_27548, COLO4_26435, COLO4_25203, COLO4_25056, COLO4_25063, COLO4_24660, COLO4_24665, COLO4_24663, COLO4_24661, COLO4_24662, COLO4_24284, COLO4_24117, COLO4_23760, COLO4_22833, COLO4_22004, COLO4_19100, COLO4_18665, COLO4_18661, COLO4_18662, COLO4_18668, COLO4_18664, COLO4_18666, COLO4_18374, COLO4_18376, COLO4_14703, COLO4_14586, COLO4_14592, COLO4_12941, COLO4_11539, COLO4_10401, COLO4_08502, COLO4_07910, COLO4_07909, COLO4_07920, COLO4_05841, COLO4_05476
Proton-dependent oligopeptide transporter family: COLO4_37576, COLO4_36198, COLO4_36191, COLO4_36185, COLO4_34044, COLO4_33963, COLO4_31133, COLO4_30459, COLO4_30453, COLO4_30448, COLO4_30374, COLO4_29479, COLO4_28531, COLO4_26435, COLO4_25203, COLO4_25056, COLO4_25063, COLO4_24665, COLO4_24663, COLO4_24661, COLO4_24662, COLO4_24284, COLO4_24117, COLO4_22004, COLO4_19100, COLO4_18665, COLO4_18661, COLO4_18662, COLO4_18668, COLO4_18664, COLO4_18666, COLO4_18374, COLO4_18376, COLO4_14586, COLO4_14592, COLO4_12941, COLO4_11539, COLO4_10401, COLO4_08502, COLO4_07910, COLO4_07909, COLO4_07920, COLO4_05841, COLO4_05476
Proton-dependent oligopeptide transporter family: COLO4_37576, COLO4_36191, COLO4_34044, COLO4_31133, COLO4_30459, COLO4_30453, COLO4_30448, COLO4_30374, COLO4_29479, COLO4_28531, COLO4_26435, COLO4_25203, COLO4_25056, COLO4_25063, COLO4_24663, COLO4_24661, COLO4_24662, COLO4_24284, COLO4_22004, COLO4_19100, COLO4_18665, COLO4_18661, COLO4_18662, COLO4_18668, COLO4_18664, COLO4_18666, COLO4_18374, COLO4_18376, COLO4_14586, COLO4_14592, COLO4_12941, COLO4_11539, COLO4_10401, COLO4_07920, COLO4_05841, COLO4_05476
POT family: COLO4_37576, COLO4_34044, COLO4_31133, COLO4_30459, COLO4_30453, COLO4_30448, COLO4_30374, COLO4_29479, COLO4_25203, COLO4_25056, COLO4_25063, COLO4_24663, COLO4_24661, COLO4_24662, COLO4_24284, COLO4_19100, COLO4_18665, COLO4_18661, COLO4_18662, COLO4_18668, COLO4_18664, COLO4_18666, COLO4_14592, COLO4_12941, COLO4_10401, COLO4_07920, COLO4_05476
POT family: COLO4_30459, COLO4_30448, COLO4_30374, COLO4_29479, COLO4_25203, COLO4_25056, COLO4_24663, COLO4_24662, COLO4_19100, COLO4_18661, COLO4_18662, COLO4_14592, COLO4_12941, COLO4_10401
Phloem loading, and Dipeptide transport: COLO4_29479, COLO4_25203, COLO4_24663, COLO4_24662, COLO4_18661, COLO4_10401
Nitrate transmembrane transport: COLO4_30459, COLO4_30448, COLO4_30374, COLO4_25056, COLO4_12941
POT family: COLO4_37576, COLO4_34044, COLO4_31133, COLO4_30453, COLO4_25063, COLO4_24661, COLO4_24284, COLO4_18665, COLO4_18668, COLO4_18664, COLO4_18666, COLO4_07920, COLO4_05476
Dipeptide transport, and Proton/oligopeptide cotransporters: COLO4_34044, COLO4_30453, COLO4_25063, COLO4_24661, COLO4_18664
POT family: COLO4_24284, COLO4_18665, COLO4_18668, COLO4_18666, COLO4_07920, COLO4_05476
Zinc-binding, and Proton-dependent oligopeptide transporter family: COLO4_28531, COLO4_22004, COLO4_18376, COLO4_11539, COLO4_05841
Gibberellic acid homeostasis, and Nitrate transmembrane transport: COLO4_36198, COLO4_36185, COLO4_33963, COLO4_07910, COLO4_07909
Domain of unknown function DUF676, lipase-like, and Cellular response to sulfur starvation: COLO4_37341, COLO4_35370, COLO4_31303, COLO4_26810, COLO4_20298
Sulfite exporter TauE/SafE, and Protein DEK: COLO4_30410, COLO4_30407, COLO4_30409, COLO4_29247, COLO4_27020, COLO4_26992, COLO4_25627, COLO4_22094, COLO4_20807, COLO4_20213, COLO4_16650, COLO4_16651, COLO4_09822
Sulfation: COLO4_33935, COLO4_31395, COLO4_30300, COLO4_27330, COLO4_27329, COLO4_21704, COLO4_18455, COLO4_13548, COLO4_09295, COLO4_08917, COLO4_08806, COLO4_08809, COLO4_06954, COLO4_04919
Sulfotransferase domain: COLO4_33935, COLO4_27330, COLO4_18455, COLO4_09295, COLO4_06954
Casein kinase substrate phosphoprotein PP28, and Sulfotransferase domain: COLO4_31395, COLO4_30300, COLO4_27329, COLO4_13548, COLO4_08806
Sulfite exporter TauE/SafE, and Protein DEK: COLO4_30410, COLO4_29247, COLO4_27020, COLO4_22094, COLO4_20807, COLO4_20213, COLO4_16651, COLO4_09822
Uncharacterised conserved protein UCP015417, vWA: COLO4_38087, COLO4_25232, COLO4_25234, COLO4_25233, COLO4_23626, COLO4_15986, COLO4_15988, COLO4_15862, COLO4_12825, COLO4_11011, COLO4_07196
Domain of unknown function (DUF2828): COLO4_38087, COLO4_25232, COLO4_25234, COLO4_25233, COLO4_15862, COLO4_07196
Mixed, incl. SbmA/BacA-like family, and Cupin domain: COLO4_02907, COLO4_02224, COLO4_02207, COLO4_01775, COLO4_01435, COLO4_01352, COLO4_01066, COLO4_00997, COLO4_00864, COLO4_00367
Mixed, incl. SbmA/BacA-like family, and Aquaporin-like: COLO4_02907, COLO4_02207, COLO4_00997, COLO4_00864, COLO4_00367
Mixed, incl. NuA4 histone acetyltransferase complex, and MULE transposase domain: COLO4_38037, COLO4_37939, COLO4_37332, COLO4_36634, COLO4_34984, COLO4_34551, COLO4_34385, COLO4_32884, COLO4_31690, COLO4_31532, COLO4_26802, COLO4_25133, COLO4_24813, COLO4_23494, COLO4_23311, COLO4_23187, COLO4_22907, COLO4_21944, COLO4_21923, COLO4_21924, COLO4_21911, COLO4_21821, COLO4_21736, COLO4_21196, COLO4_19628, COLO4_15874, COLO4_15679, COLO4_13611, COLO4_11594, COLO4_11487, COLO4_11384, COLO4_11152, COLO4_10610, COLO4_08238, COLO4_07565, COLO4_07566, COLO4_06875, COLO4_06097, COLO4_04687, COLO4_03304
Mixed, incl. NuA4 histone acetyltransferase complex, and Condensation of Prophase Chromosomes: COLO4_38037, COLO4_37939, COLO4_37332, COLO4_36634, COLO4_34984, COLO4_34551, COLO4_34385, COLO4_32884, COLO4_31690, COLO4_31532, COLO4_26802, COLO4_23311, COLO4_23187, COLO4_22907, COLO4_21944, COLO4_21923, COLO4_21924, COLO4_21911, COLO4_21821, COLO4_21736, COLO4_21196, COLO4_19628, COLO4_15874, COLO4_15679, COLO4_13611, COLO4_11594, COLO4_11487, COLO4_11384, COLO4_11152, COLO4_10610, COLO4_07565, COLO4_07566, COLO4_06097, COLO4_04687, COLO4_03304
NuA4 histone acetyltransferase complex, and Condensation of Prophase Chromosomes: COLO4_38037, COLO4_37332, COLO4_36634, COLO4_34984, COLO4_34551, COLO4_34385, COLO4_32884, COLO4_31532, COLO4_26802, COLO4_23311, COLO4_23187, COLO4_22907, COLO4_21944, COLO4_21923, COLO4_21924, COLO4_21911, COLO4_21821, COLO4_21736, COLO4_21196, COLO4_19628, COLO4_15874, COLO4_15679, COLO4_11594, COLO4_11487, COLO4_11384, COLO4_11152, COLO4_10610, COLO4_07565, COLO4_07566, COLO4_06097
NuA4 histone acetyltransferase complex, and Condensation of Prophase Chromosomes: COLO4_38037, COLO4_36634, COLO4_34984, COLO4_34551, COLO4_34385, COLO4_32884, COLO4_26802, COLO4_23311, COLO4_23187, COLO4_22907, COLO4_21944, COLO4_21923, COLO4_21924, COLO4_21911, COLO4_21821, COLO4_21736, COLO4_21196, COLO4_19628, COLO4_15874, COLO4_15679, COLO4_11594, COLO4_11487, COLO4_11152, COLO4_10610, COLO4_06097
NuA4 histone acetyltransferase complex, and Condensation of Prophase Chromosomes: COLO4_36634, COLO4_34984, COLO4_34551, COLO4_34385, COLO4_32884, COLO4_26802, COLO4_23311, COLO4_23187, COLO4_22907, COLO4_21923, COLO4_21924, COLO4_21911, COLO4_21821, COLO4_21196, COLO4_15874, COLO4_11594, COLO4_11487, COLO4_11152, COLO4_10610, COLO4_06097
Swr1 complex, and Condensation of Prophase Chromosomes: COLO4_34984, COLO4_34551, COLO4_32884, COLO4_23311, COLO4_23187, COLO4_22907, COLO4_21924, COLO4_11594, COLO4_11152, COLO4_06097
Swr1 complex, and ATP-dependent chromatin remodeler activity: COLO4_34551, COLO4_23311, COLO4_23187, COLO4_11594, COLO4_11152
Mixed, incl. Enhancer of polycomb-like, and Tra1, HEAT repeat central region: COLO4_36634, COLO4_34385, COLO4_26802, COLO4_21923, COLO4_21911, COLO4_21821, COLO4_21196, COLO4_15874, COLO4_11487, COLO4_10610
